MapMan bin: Vesicle trafficking > multi-pathway trafficking regulation > vesicle tethering > TRAPP-III-complex-specific components > component TRAPPC11
Species: Chenopodium quinoa
Database: MapMan bin assignment (MapMan store resource 546)
Identifier: 22.5.2.7.2
Parent bin: Vesicle trafficking > multi-pathway trafficking regulation > vesicle tethering > TRAPP-III-complex-specific components

Genes assigned to this bin (2):
- aur62018030-ra
- aur62003719-ra
